One carbon pool by folate - Octadecabacter sp. SW4
KEGG pathway oct00670
Organism: Octadecabacter sp. SW4 (Prokaryotes > Bacteria > Alphaproteobacteria > Octadecabacter)
The steps and any description are KEGG's general ones. This genome's genes are matched to them by orthology.
Class: Metabolism > Metabolism of cofactors and vitamins

## C1-unit interconversion, prokaryotes (module M00140, complete in this genome)
(1) Tetrahydrofolate <=> 5,10-Methylenetetrahydrofolate. 5,10-Methylenetetrahydrofolate + Glycine + H2O <=> Tetrahydrofolate + L-Serine (R00945, EC 2.1.2.1). Catalysed by glycine hydroxymethyltransferase: FTO60_11895, FTO60_03775.
(2) 5,10-Methylenetetrahydrofolate <=> 5,10-Methenyltetrahydrofolate. 5,10-Methylenetetrahydrofolate + NADP+ <=> 5,10-Methenyltetrahydrofolate + NADPH (R01220, EC 1.5.1.5). Catalysed by methylenetetrahydrofolate dehydrogenase (NADP+) / methenyltetrahydrofolate cyclohydrolase: folD (FTO60_12115).
(3) 5,10-Methenyltetrahydrofolate <=> 10-Formyltetrahydrofolate. 5,10-Methenyltetrahydrofolate + H2O <=> 10-Formyltetrahydrofolate + H+ (R01655, EC 3.5.4.9). Catalysed by methylenetetrahydrofolate dehydrogenase (NADP+) / methenyltetrahydrofolate cyclohydrolase: folD.
(4) 10-Formyltetrahydrofolate <=> Tetrahydrofolate. Tetrahydrofolate + Formate + ATP <=> ADP + Orthophosphate + 10-Formyltetrahydrofolate (R00943, EC 6.3.4.3). Catalysed by formate--tetrahydrofolate ligase: FTO60_12120.

## Further reactions
  5-Methyltetrahydrofolate <=> Tetrahydrofolate. 5-Methyltetrahydrofolate + L-Homocysteine <=> Tetrahydrofolate + L-Methionine (R00946, EC 2.1.1.13). Catalysed by 5-methyltetrahydrofolate--homocysteine methyltransferase: bmt (FTO60_06750), FTO60_07295.
  Tetrahydrofolate <=> 5,10-Methylenetetrahydrofolate. [Protein]-S8-aminomethyldihydrolipoyllysine + Tetrahydrofolate <=> Dihydrolipoylprotein + 5,10-Methylenetetrahydrofolate + Ammonia (R04125, EC 2.1.2.10). Catalysed by glycine cleavage system T protein (aminomethyltransferase): gcvT (FTO60_04310).
  5,10-Methylenetetrahydrofolate <=> Dihydrofolate. dUMP + 5,10-Methylenetetrahydrofolate <=> Dihydrofolate + dTMP (R02101, EC 2.1.1.45). Catalysed by thymidylate synthase: FTO60_04740.
  Dihydrofolate <=> Tetrahydrofolate. Tetrahydrofolate + NAD+ <=> Dihydrofolate + NADH + H+ (R00936, EC 1.5.1.3). Catalysed by dihydrofolate reductase: FTO60_04745.
  Dihydrofolate <=> Tetrahydrofolate. Tetrahydrofolate + NADP+ <=> Dihydrofolate + NADPH + H+ (R00939, EC 1.5.1.3). Catalysed by dihydrofolate reductase: FTO60_04745.
  5,10-Methylenetetrahydrofolate => 5-Methyltetrahydrofolate. 5-Methyltetrahydrofolate + NAD+ <=> 5,10-Methylenetetrahydrofolate + NADH + H+ (R07168, EC 1.5.1.54). Catalysed by methylenetetrahydrofolate reductase (NADH): metF (FTO60_11555), FTO60_07285.
  5,10-Methenyltetrahydrofolate => Folinic acid. Folinic acid <=> 5,10-Methenyltetrahydrofolate + H2O (R02300, EC 2.1.2.10). Catalysed by glycine cleavage system T protein (aminomethyltransferase): gcvT.
  Folinic acid => 5,10-Methenyltetrahydrofolate. ATP + Folinic acid + H+ <=> ADP + Orthophosphate + 5,10-Methenyltetrahydrofolate (R02301, EC 6.3.3.2). Catalysed by 5-formyltetrahydrofolate cyclo-ligase: FTO60_11190.
  5,10-Methenyltetrahydrofolate => Tetrahydrofolate. 5'-Phosphoribosylglycinamide + 5,10-Methenyltetrahydrofolate + H2O <=> 5'-Phosphoribosyl-N-formylglycinamide + Tetrahydrofolate (R04326, EC 2.1.2.2). Catalysed by phosphoribosylglycinamide formyltransferase 1: FTO60_06715.
  10-Formyltetrahydrofolate => Tetrahydrofolate. L-Methionyl-tRNA + 10-Formyltetrahydrofolate <=> Tetrahydrofolate + N-Formylmethionyl-tRNA (R03940, EC 2.1.2.9). Catalysed by methionyl-tRNA formyltransferase: FTO60_01120.
  10-Formyltetrahydrofolate <=> Tetrahydrofolate. 10-Formyltetrahydrofolate + 5'-Phosphoribosylglycinamide <=> Tetrahydrofolate + 5'-Phosphoribosyl-N-formylglycinamide (R04325, EC 2.1.2.2). Catalysed by phosphoribosylglycinamide formyltransferase 1: FTO60_06715.
  10-Formyltetrahydrofolate <=> Tetrahydrofolate. 10-Formyltetrahydrofolate + 1-(5'-Phosphoribosyl)-5-amino-4-imidazolecarboxamide <=> Tetrahydrofolate + 1-(5'-Phosphoribosyl)-5-formamido-4-imidazolecarboxamide (R04560, EC 2.1.2.3). Catalysed by phosphoribosylaminoimidazolecarboxamide formyltransferase / IMP cyclohydrolase: purH (FTO60_14935).
  Folate => Tetrahydrofolate. Tetrahydrofolate + 2 NAD+ <=> Folate + 2 NADH + 2 H+ (R00937, EC 1.5.1.3). Catalysed by dihydrofolate reductase: FTO60_04745.
  Folate => Tetrahydrofolate. Tetrahydrofolate + 2 NADP+ <=> Folate + 2 NADPH + 2 H+ (R00940, EC 1.5.1.3). Catalysed by dihydrofolate reductase: FTO60_04745.
  Folate <=> Dihydrofolate. Dihydrofolate + NAD+ <=> Folate + NADH + H+ (R02235, EC 1.5.1.3). Catalysed by dihydrofolate reductase: FTO60_04745.
  Folate <=> Dihydrofolate. Dihydrofolate + NADP+ <=> Folate + NADPH + H+ (R02236, EC 1.5.1.3). Catalysed by dihydrofolate reductase: FTO60_04745.

## Compounds on the reference map, across all species
Tetrahydrofolate; 5,10-Methylenetetrahydrofolate; 10-Formyltetrahydrofolate; Dihydrofolate; 5-Methyltetrahydrofolate; 5,10-Methenyltetrahydrofolate; Folate; 5-Formiminotetrahydrofolate; Folinic acid

## Modules complete in this genome
  C1-unit interconversion, prokaryotes (M00140)
  Betaine biosynthesis, choline => betaine (M00555)
  Glycine cleavage system (M00621)

## Related pathways
  Folate biosynthesis
